L-arginine biosynthesis in Parashewanella spongiae

Class: Amino-acid biosynthesis. Proteins placed by automatic annotation (unreviewed entries).

Sub-pathway: N(2)-acetyl-L-ornithine from L-glutamate
Step 2 of 4: acetylglutamate kinase (EC 2.7.2.8). Genes: argB (D5R81_07825, A0A3A6TXR4)
  N-acetyl-L-glutamate + ATP = N-acetyl-L-glutamyl 5-phosphate + ADP [RHEA:14629]
Step 3 of 4: N-acetyl-gamma-glutamyl-phosphate reductase (EC 1.2.1.38). Genes: argC (D5R81_07830, A0A3A6U886)
  N-acetyl-L-glutamate 5-semialdehyde + phosphate + NADP(+) = N-acetyl-L-glutamyl 5-phosphate + NADPH + H(+) [RHEA:21588]
Step 4 of 4: acetylornithine transaminase (EC 2.6.1.11). Genes: argD (D5R81_01345, A0A3A6U1F3)
  N(2)-acetyl-L-ornithine + 2-oxoglutarate = N-acetyl-L-glutamate 5-semialdehyde + L-glutamate [RHEA:18049]

Sub-pathway: carbamoyl phosphate from bicarbonate
Step 1 of 1: carbamoyl-phosphate synthase (glutamine-hydrolyzing) (EC 6.3.5.5). Genes: carA (D5R81_14420, A0A3A6TD23)
  hydrogencarbonate + L-glutamine + 2 ATP + H2O = carbamoyl phosphate + L-glutamate + 2 ADP + phosphate + 2 H(+) [RHEA:18633]
  L-glutamine + H2O = L-glutamate + NH4(+) [RHEA:15889]
Step 1 of 1: carbamoyl-phosphate synthase (glutamine-hydrolyzing) (EC 6.3.5.5); carbamoyl-phosphate synthase (ammonia) (EC 6.3.4.16). Genes: carB (D5R81_14415, A0A3A6TK55)
  hydrogencarbonate + L-glutamine + 2 ATP + H2O = carbamoyl phosphate + L-glutamate + 2 ADP + phosphate + 2 H(+) [RHEA:18633]
  hydrogencarbonate + NH4(+) + 2 ATP = carbamoyl phosphate + 2 ADP + phosphate + 2 H(+) [RHEA:18029]

Sub-pathway: L-arginine from L-ornithine and carbamoyl phosphate
Step 2 of 3: argininosuccinate synthase (EC 6.3.4.5). Genes: argG (D5R81_07815, A0A3A6U717)
  L-citrulline + L-aspartate + ATP = 2-(N(omega)-L-arginino)succinate + AMP + diphosphate + H(+) [RHEA:10932]
Step 3 of 3: argininosuccinate lyase (EC 4.3.2.1); amino-acid N-acetyltransferase (EC 2.3.1.1). Genes: argH (D5R81_07810, A0A3A6U0Y1)
  2-(N(omega)-L-arginino)succinate = fumarate + L-arginine [RHEA:24020]
  L-glutamate + acetyl-CoA = N-acetyl-L-glutamate + CoA + H(+) [RHEA:24292]

Not placed at a step:
Other members. Genes: argR (D5R81_18110, A0A3A6T9W1)
